Terpenoid backbone biosynthesis in unclassified Lachnospiraceae (metagenomic species pangenome msp_0185)
Subsystem of Gut microbiome atlas model msp_0185, a genome-scale metabolic model of unclassified Lachnospiraceae (metagenomic species pangenome msp_0185). It holds 16 reactions.
The model file names no subsystems; reactions are grouped by the subsystem or pathway that their identifiers have in BiGG, VMH, KEGG or MetaCyc, so a group may be only a fragment of its pathway.

1. (R)-Mevalonate:NAD+ oxidoreductase (CoA-acetylating), EC 1.1.1.88
   2 NAD + CoA + Mevalonic acid ⇌ 2 NADH + 2 H+ + HMG-CoA  (cytosol)

2. ATP:(R)-5-phosphomevalonate phosphotransferase, EC 2.7.4.2
   ATP + 5-phosphomevalonate ⇌ ADP + 5-diphosphomevalonate  (cytosol)

3. ATP:(R)-5-diphosphomevalonate carboxy-lyase (dehydrating), EC 4.1.1.33
   ATP + 5-diphosphomevalonate → ADP + Phosphate + CO2 + Isopentenyldiphosphate  (cytosol)

4. Isopentenyl-diphosphate delta3-delta2-isomerase, EC 5.3.3.2
   Isopentenyldiphosphate ⇌ DMAPP  (cytosol)

5. Dimethylallyl-diphosphate:isopentenyl-diphosphate, EC 2.5.1.1, 2.5.1.10, 2.5.1.29
   Isopentenyldiphosphate + DMAPP → PPi + Geranyldiphosphate  (cytosol)

6. Geranyl-diphosphate:isopentenyl-diphosphate geranyltrans-transferase, EC 2.5.1.1, 2.5.1.10, 2.5.1.29
   Isopentenyldiphosphate + Geranyldiphosphate → PPi + Farnesyldiphosphate  (cytosol)

7. trans,trans-Farnesyl-diphosphate:isopentenyl-diphosphate, EC 2.5.1.29
   Isopentenyldiphosphate + Farnesyldiphosphate → PPi + Geranylgeranyl diphosphate  (cytosol)

8. Hexaprenyl-pyrophosphate-synthase, EC 2.5.1.83
   3 Isopentenyldiphosphate + Farnesyldiphosphate → 3 PPi + all-trans-Hexaprenyl diphosphate  (cytosol)

9. di-trans,poly-cis-Decaprenyl-diphosphate:isopentenyl-diphosphate, EC 2.5.1.31
   7 Isopentenyldiphosphate + trans,trans,cis-Geranylgeranyl diphosphate → 7 PPi + Bactoprenyl diphosphate  (cytosol)

10. CTP: 2-C-Methyl-D-erythritol 4-phosphate cytidylyltransferase, EC 2.7.7.60
   CTP + 2-C-methyl-D-erythritol4-phosphate ⇌ PPi + 4--cytidine5-diphospho-2-C-methyl-D-erythritol  (cytosol)

11. ATP: 4-(Cytidine 5'-diphospho)-2-C-methyl-D-erythritol, EC 2.7.1.148
   ATP + 4--cytidine5-diphospho-2-C-methyl-D-erythritol ⇌ ADP + 2-phospho-4--cytidine5-diphospho-2-C-methyl-D-erythritol  (cytosol)

12. 2-Phospho-4-(cytidine 5'-diphospho)-2-C-methyl-D-erythritol, EC 4.6.1.12
   CMP + 2-C-methyl-D-erythritol2-4-cyclodiphosphate → 2-phospho-4--cytidine5-diphospho-2-C-methyl-D-erythritol  (cytosol)

13. 1-Deoxy-D-xylulose-5-phosphate isomeroreductase, EC 1.1.1.267
   NADP + 2-C-methyl-D-erythritol4-phosphate ⇌ NADPH + H+ + 1-deoxy-D-xylulose5-phosphate  (cytosol)

14. (E)-4-hydroxy-3-methylbut-2-en-1-yl-diphosphate:oxidized ferredoxinoxidoreductase (hydrating), EC 1.17.7.1
   2-C-methyl-D-erythritol2-4-cyclodiphosphate + 2 Reducedferredoxin ⇌ H2O + 1-Hydroxy-2-methyl-2-butenyl 4-diphosphate + 2 Oxidizedferredoxin  (cytosol)

15. isopentenyl-diphosphate:NAD(P)+ oxidoreductase, EC 1.17.1.2
   NADPH + H+ + 1-Hydroxy-2-methyl-2-butenyl 4-diphosphate → H2O + NADP + Isopentenyldiphosphate  (cytosol)

16. 1-hydroxy-2-methyl-2-(E)-butenyl 4-diphosphate reductase (dmpp), EC 1.17.1.2
   NADH + H+ + 1-Hydroxy-2-methyl-2-butenyl 4-diphosphate → H2O + NAD + DMAPP  (cytosol)